Organism: Hydrogenobacter thermophilus TK-6, genome GCF_000164905.1 (Aquificota); 8 of 12 orthologous groups of one pathway present.

- AtpA, FoF1-type ATP synthase, alpha subunit (COG0056; EC 7.1.2.2): HYDTH_RS01280 (WP_012962902.1, 503 aa)
  ATP + H2O + 4 H(+)(in) = ADP + phosphate + 5 H(+)(out)
- AtpD, FoF1-type ATP synthase, beta subunit (COG0055; EC 7.1.2.2): HYDTH_RS00890 (WP_012962826.1, 473 aa)
  ATP + H2O + 4 H(+)(in) = ADP + phosphate + 5 H(+)(out)
- AtpG, FoF1-type ATP synthase, gamma subunit (COG0224; EC 7.1.2.2): HYDTH_RS00885 (WP_012962825.1, 289 aa), HYDTH_RS04795 (WP_012963596.1, 399 aa)
  ATP + H2O + 4 H(+)(in) = ADP + phosphate + 5 H(+)(out)
- AtpH, FoF1-type ATP synthase, delta subunit (COG0712; EC 7.1.2.2): HYDTH_RS04890 (WP_012963612.1, 178 aa)
  ATP + H2O + 4 H(+)(in) = ADP + phosphate + 5 H(+)(out)
- AtpC, FoF1-type ATP synthase, epsilon subunit (COG0355; EC 7.1.2.2): HYDTH_RS05425 (WP_012963716.1, 132 aa)
  ATP + H2O + 4 H(+)(in) = ADP + phosphate + 5 H(+)(out)
- AtpB, FoF1-type ATP synthase, membrane subunit a (COG0356; EC 7.1.2.2): HYDTH_RS06930 (WP_012964004.1, 219 aa)
  ATP + H2O + 4 H(+)(in) = ADP + phosphate + 5 H(+)(out)
- AtpF, FoF1-type ATP synthase, membrane subunit b or b' (COG0711; EC 7.1.2.2): HYDTH_RS04895 (WP_012963613.1, 164 aa), HYDTH_RS04900 (WP_012963614.1, 146 aa)
  ATP + H2O + 4 H(+)(in) = ADP + phosphate + 5 H(+)(out)
- AtpE, FoF1-type ATP synthase, membrane subunit c/Archaeal/vacuolar-type H+-ATPase, subunit K (COG0636; EC 7.1.2.2): HYDTH_RS06935 (WP_012964005.1, 102 aa)
  ATP + H2O + 4 H(+)(in) = ADP + phosphate + 5 H(+)(out)
Not found in this genome: AtpI (COG3312), AtpZ (COG5336), Atp1 (COG5756), AtpR (COG5757)

Pathway or system: FoF1-type ATP synthase.
